Organism: Sulfurospirillum halorespirans DSM 13726. Proteins placed by automatic annotation (unreviewed entries).

Member: dTDP-4-dehydrorhamnose 3,5-epimerase (EC 5.1.3.13). Genes: SHALO_2288 (A0A1D7TM20)
  dTDP-4-dehydro-6-deoxy-alpha-D-glucose = dTDP-4-dehydro-beta-L-rhamnose [RHEA:16969]
Member: dTDP-4-dehydrorhamnose reductase (EC 1.1.1.133). Genes: SHALO_2287 (A0A1D7TM21)
  dTDP-beta-L-rhamnose + NADP(+) = dTDP-4-dehydro-beta-L-rhamnose + NADPH + H(+) [RHEA:21796]

Pathway: dTDP-L-rhamnose biosynthesis (carbohydrate biosynthesis) in Sulfurospirillum halorespirans DSM 13726.
